One subsystem of Path2Models BMID000000140726, a genome-scale metabolic model of Thalassiosira pseudonana CCMP1335: 1 reaction and 2 genes.
The model assigns no subsystems; reactions are grouped by the KEGG pathway of their KEGG reaction, so a group may be only a fragment of its pathway. Arrows are two-way because the pipeline did not curate directions.

- H2O + crotonoyl-CoA(4-) <-> (S)-3-hydroxybutanoyl-CoA(4-) in the intracellular. (S)-3-Hydroxybutanoyl-CoA hydro-lyase (EC 4.2.1.-, 4.2.1.116, 4.2.1.17, 4.2.1.55), encoded by THAPSDRAFT_26365 or THAPSDRAFT_34511.

Genes: THAPSDRAFT_26365, THAPSDRAFT_34511

Subsystem: Aminobenzoate degradation